Organism: Cynara cardunculus var. scolymus

Inferred computationally, by protein orthology, from the curated rice pathway; names of forms and residue numbers follow that pathway's proteins.

Steps (the source gives no order; links and order are inferred where one step's product is used by another):

Step 1. Sedoheptulose-bisphosphatase
H2O + D-sedoheptulose-1,7-bisphosphate => Pi + D-sedoheptulose-7-phosphate
Compartment: plastid stroma
Enzyme or catalyst: Ccrd_011694, sedoheptulose-bisphosphatase activity (EC 3.1.3.37)
Where:
  D-sedoheptulose-1,7-bisphosphate = sedoheptulose 1,7-bisphosphate(4-)
  D-sedoheptulose-7-phosphate = sedoheptulose 7-phosphate(2-)
Next: step 2

Step 2. Transketolase
D-glyceraldehyde-3-phosphate + D-sedoheptulose-7-phosphate => D-ribose-5-phosphate + D-xylulose-5-phosphate
Compartment: plastid stroma
Enzyme or catalyst: Ccrd_006781, transketolase activity (EC 2.2.1.1)
Where:
  D-glyceraldehyde-3-phosphate = glyceraldehyde 3-phosphate
  D-ribose-5-phosphate = aldehydo-D-ribose 5-phosphate
Next: step 12, step 3

Step 3. Ribose 5-phosphate epimerase
D-ribose-5-phosphate => D-ribulose-5-phosphate
Compartment: plastid stroma
Enzyme or catalyst: Ribose-5-phosphate isomerase, ribose-5-phosphate isomerase activity (EC 5.3.1.6)
Where:
  Ribose-5-phosphate isomerase = any of Homologues of ribose-5-phosphate isomerase A (LOC_OS07G08030.1), Homologues of ribose-5-phosphate isomerase A (LOC_OS04G24140.1)
  Homologues of ribose-5-phosphate isomerase A (LOC_OS07G08030.1) = any of Ccrd_025776, Ccrd_026654
  Homologues of ribose-5-phosphate isomerase A (LOC_OS04G24140.1) = any of Ccrd_016257, Ccrd_001690
Next: step 4

Step 4. Phosphoribulokinase
D-ribulose-5-phosphate + ATP => D-ribulose-1,5-bisphosphate + ADP
Compartment: plastid stroma
Enzyme or catalyst: Ccrd_008204, phosphoribulokinase activity (EC 2.7.1.19)
Where:
  D-ribulose-1,5-bisphosphate = D-ribose 1,5-bisphosphate
Next: step 5

Step 5. Ribulose-bisphosphate carboxylase
D-ribulose-1,5-bisphosphate + CO2 + H2O => 3PG + H+
Compartment: plastid stroma
Enzyme or catalyst: Homologues of ribulose bisphosphate carboxylase small chain (LOC_OS12G17600.1), ribulose-bisphosphate carboxylase activity (EC 4.1.1.39)
Where:
  3PG = 3-phosphonato-D-glycerate(3-)
  Homologues of ribulose bisphosphate carboxylase small chain (LOC_OS12G17600.1) = any of Ccrd_021639, Ccrd_021037, Ccrd_021039
Next: step 6

Step 6. 1,3-bisphospho-D-glycerate + ADP <=> 3-phosphoglycerate + ATP
3PG + ATP => ADP + 1,3-Bisphospho-D-glycerate
Compartment: plastid stroma
Enzyme or catalyst: Homologues of phosphoglycerate kinase (LOC_OS02G07260.1), phosphoglycerate kinase activity (EC 2.7.2.3)
Where:
  1,3-Bisphospho-D-glycerate = 3-phosphonato-D-glyceroyl phosphate(4-)
  Homologues of phosphoglycerate kinase (LOC_OS02G07260.1) = any of Ccrd_011365, Ccrd_022536
Follows, from another pathway: D-glyceraldehyde 3-phosphate + NAD+ + orthophosphate <=> 1,3-bisphospho-D-glycerate + NADH + H+ [cytosol]
Next: step 7

Step 7. Glyceraldehyde-3-phosphate dehydrogenase (NAD(P)) (phosphorylating)
1,3-Bisphospho-D-glycerate + NAD(P)H => D-glyceraldehyde-3-phosphate + NAD(P)+ + Pi
Compartment: plastid stroma
Enzyme or catalyst: Ccrd_001185, glyceraldehyde-3-phosphate dehydrogenase (phosphorylating, [NAD(P)+] ) activity (EC 1.2.1.59)
Where:
  NAD(P)H = any of NADH, NADPH
  NAD(P)+ = any of NAD+, NADP+
Follows, from another pathway: 1,3-bisphospho-D-glycerate + ADP <=> 3-phosphoglycerate + ATP [cytosol]
Next: step 2, step 8, step 9, step 11

Step 8. D-glyceraldehyde 3-phosphate <=> dihydroxyacetone phosphate
D-glyceraldehyde-3-phosphate => DHAP
Compartment: plastid stroma
Enzyme or catalyst: Triosephosphate isomerase, triose-phosphate isomerase activity (EC 5.3.1.1)
Where:
  DHAP = glycerone phosphate(2-)
  Triosephosphate isomerase = any of Ccrd_017589, Homologues of Triosephosphate isomerase (LOC_Os01g62420)
  Homologues of Triosephosphate isomerase (LOC_Os01g62420) = any of Ccrd_016767, Ccrd_016477, Ccrd_013896
Follows, from another pathway: Fructose 1,6-bisphosphate <=> dihydroxyacetone phosphate + glyceraldehyde 3-phosphate [cytosol]
Next: step 9

Step 9. Fructose 1,6-bisphosphate <=> dihydroxyacetone phosphate + glyceraldehyde 3-phosphate
DHAP + D-glyceraldehyde-3-phosphate => D-Fructose 1,6-bisphosphate
Compartment: plastid stroma
Enzyme or catalyst: fructose-bisphospate aldolase, fructose-bisphosphate aldolase activity (EC 4.1.2.13)
Where:
  D-Fructose 1,6-bisphosphate = beta-D-fructofuranose 1,6-bisphosphate(4-)
  fructose-bisphospate aldolase = any of Ccrd_000262, Ccrd_011226, Homologues of fructose-bisphospate aldolase (LOC_OS01G67860.1)
  Homologues of fructose-bisphospate aldolase (LOC_OS01G67860.1) = any of Ccrd_021847, Ccrd_013636
Follows, from another pathway: D-glyceraldehyde 3-phosphate + NAD+ + orthophosphate <=> 1,3-bisphospho-D-glycerate + NADH + H+ [cytosol]
Next: step 10

Step 10. Fructose-bisphosphatase
D-Fructose 1,6-bisphosphate + H2O => Fru(6)P + Pi
Compartment: plastid stroma
Enzyme or catalyst: fructose-1,6-bisphosphatase, fructose 1,6-bisphosphate 1-phosphatase activity (EC 3.1.3.11)
Where:
  Fru(6)P = D-fructofuranose 6-phosphate(2-)
  fructose-1,6-bisphosphatase = any of Ccrd_009470, Ccrd_016941
Follows, from another pathway: Fructose 1,6-bisphosphate <=> dihydroxyacetone phosphate + glyceraldehyde 3-phosphate [cytosol]
Next: step 11

Step 11. Transketolase
Fru(6)P + D-glyceraldehyde-3-phosphate => D-xylulose-5-phosphate + D-erythrose-4-phosphate
Compartment: plastid stroma
Enzyme or catalyst: Ccrd_006781, transketolase activity (EC 2.2.1.1)
Next: step 12

Step 12. ribulose phosphate 3-epimerase
D-xylulose-5-phosphate => D-ribulose-5-phosphate
Compartment: plastid stroma
Enzyme or catalyst: ribulose-phosphate 3-epimerase, D-ribulose-phosphate 3-epimerase activity (EC 5.1.3.1)
Where:
  ribulose-phosphate 3-epimerase = any of Homologues of ribulose-phosphate 3-epimerase (LOC_OS09G32810.1), Ccrd_023266
  Homologues of ribulose-phosphate 3-epimerase (LOC_OS09G32810.1) = any of Ccrd_019313, Ccrd_005090
Next: step 4

Genes (26): Ccrd_000262, Ccrd_001185, Ccrd_001690, Ccrd_005090, Ccrd_006781, Ccrd_008204, Ccrd_009470, Ccrd_011226, Ccrd_011365, Ccrd_011694, Ccrd_013636, Ccrd_013896, Ccrd_016257, Ccrd_016477, Ccrd_016767, Ccrd_016941, Ccrd_017589, Ccrd_019313, Ccrd_021037, Ccrd_021039, Ccrd_021639, Ccrd_021847, Ccrd_022536, Ccrd_023266, Ccrd_025776, Ccrd_026654

These steps make up the pathway: Calvin cycle
Plant Reactome R-CCD-1119519; GO: reductive pentose-phosphate cycle (GO:0019253)

Part of: Carbohydrate metabolism